MapMan bin: Protein homeostasis > ubiquitin-proteasome system > ubiquitin-fold protein deconjugation > RUB deconjugation
Species: Tarenaya hassleriana
Database: MapMan bin assignment (PLAZA 5.0)
Identifier: 19.2.3.3
Parent bin: Protein homeostasis > ubiquitin-proteasome system > ubiquitin-fold protein deconjugation
Child terms with annotated genes: Protein homeostasis > ubiquitin-proteasome system > ubiquitin-fold protein deconjugation > RUB deconjugation > COP9 signalosome complex (13); Protein homeostasis > ubiquitin-proteasome system > ubiquitin-fold protein deconjugation > RUB deconjugation > deneddylase activities (5)

Protein homeostasis > ubiquitin-proteasome system > ubiquitin-fold protein deconjugation > RUB deconjugation > COP9 signalosome complex (13):
THA.LOC104800481 THA.LOC104814156 THA.LOC104826467 THA.LOC104811707 THA.LOC104814067 THA.LOC104809099 THA.LOC104802015 THA.LOC104817729 THA.LOC104822841 THA.LOC104821114 THA.LOC104804784 THA.LOC104821862 THA.LOC104801488

Protein homeostasis > ubiquitin-proteasome system > ubiquitin-fold protein deconjugation > RUB deconjugation > deneddylase activities (5):
- THA.LOC104822202
- THA.LOC104799482
- THA.LOC104805672
- THA.LOC104820932
- THA.LOC104813337
